Type X secretion system in Miniphocaeibacter halophilus AMB 01

Genome GCF_016458825.1 (Tissierellia); 1 of 6 orthologous groups present.

- ChiX, Type X secretion system peptidoglycan hydrolase component ChiX (COG6078): JFY71_RS02760 (WP_243661521.1, 167 aa), JFY71_RS04195 (WP_263457762.1, 461 aa)
Not found in this genome: ChiW (COG6077), ChiY (COG6079), ChiZ (COG6080), LydA (COG6081), ZliS (COG3926)
